Organism: Bartonella rattimassiliensis 15908. Proteins placed by automatic annotation (unreviewed entries).

Member: enoyl-[acyl-carrier-protein] reductase (NADH) (EC 1.3.1.9). Genes: MCY_01084 (J0ZC91), MCY_00620 (J0ZFB9)
  a 2,3-saturated acyl-[ACP] + NAD(+) = a (2E)-enoyl-[ACP] + NADH + H(+) [RHEA:10240]
Member: beta-ketoacyl-[acyl-carrier-protein] synthase III (EC 2.3.1.180). Genes: fabH (MCY_00408, J0QVV1)
  malonyl-[ACP] + acetyl-CoA + H(+) = 3-oxobutanoyl-[ACP] + CO2 + CoA [RHEA:12080]
Member: 3-hydroxyacyl-[acyl-carrier-protein] dehydratase (EC 4.2.1.59). Genes: MCY_01086 (J1JMM5)
  a (3R)-hydroxyacyl-[ACP] = a (2E)-enoyl-[ACP] + H2O [RHEA:13097]
Member: 3-oxoacyl-[acyl-carrier-protein] reductase (EC 1.1.1.100). Genes: MCY_00767 (J0ZF71)
  a (3R)-hydroxyacyl-[ACP] + NADP(+) = a 3-oxoacyl-[ACP] + NADPH + H(+) [RHEA:17397]
Member: beta-ketoacyl-[acyl-carrier-protein] synthase I (EC 2.3.1.41); beta-ketoacyl-[acyl-carrier-protein] synthase II (EC 2.3.1.179). Genes: MCY_00769 (J1JQL0)
  a fatty acyl-[ACP] + malonyl-[ACP] + H(+) = a 3-oxoacyl-[ACP] + holo-[ACP] + CO2 [RHEA:22836]
  (9Z)-hexadecenoyl-[ACP] + malonyl-[ACP] + H(+) = 3-oxo-(11Z)-octadecenoyl-[ACP] + holo-[ACP] + CO2 [RHEA:55040]
Other members. Genes: MCY_01452 (J0QC97), acpP (MCY_00768, J0QU72)

Pathway: fatty acid biosynthesis (lipid metabolism) in Bartonella rattimassiliensis 15908.
